Organism: Aureibaculum algae. Proteins placed by automatic annotation (unreviewed entries).

Sub-pathway: (S)-malate from fumarate
Step 1 of 1: fumarate hydratase (EC 4.2.1.2). Genes: fumC (FF125_14890, A0A5B7TRT7)
  (S)-malate = fumarate + H2O [RHEA:12460]

Sub-pathway: isocitrate from oxaloacetate
Step 1 of 2: citrate synthase (unknown stereospecificity) (EC 2.3.3.16); citrate (Si)-synthase (EC 2.3.3.1). Genes: FF125_16940 (A0A5B7TZ30)
  oxaloacetate + acetyl-CoA + H2O = citrate + CoA + H(+) [RHEA:16845]
Step 2 of 2: aconitate hydratase (EC 4.2.1.3). Genes: FF125_19715 (A0A5B7TUP2)
  citrate = D-threo-isocitrate [RHEA:10336]

Sub-pathway: succinate from succinyl-CoA (ligase route)
Step 1 of 1: succinate--CoA ligase (ADP-forming) (EC 6.2.1.5); succinate--CoA ligase (GDP-forming) (EC 6.2.1.4). Genes: sucC (FF125_10475, A0A5B7TRH1), sucD (FF125_12465, A0A5B7TSB1)
  succinate + ATP + CoA = succinyl-CoA + ADP + phosphate [RHEA:17661]
  GTP + succinate + CoA = succinyl-CoA + GDP + phosphate [RHEA:22120]

Pathway: tricarboxylic acid cycle (carbohydrate metabolism) in Aureibaculum algae.
